Hormone signaling, transport, and metabolism

Organism: Cannabis sativa
Source: Plant Reactome R-CSC-2744341

Inferred computationally, by protein orthology, from the curated rice pathway; names of forms and residue numbers follow that pathway's proteins.

Parent pathway: Metabolism and regulation
Contains the pathways:
- Strigolactone biosynthesis (followed by: Strigolactone signaling)
- Strigolactone signaling
- IAA biosynthesis I
- IAA biosynthesis II
- IAA biosynthesis VI (via indole-3-acetamide)
- Brassinosteroid biosynthesis II
- Cytokinins 7-N-glucoside biosynthesis
- Cytokinins 9-N-glucoside biosynthesis
- Cytokinins-O-glucoside biosynthesis
- Jasmonic acid biosynthesis
- Jasmonic acid signaling
- GA12 biosynthesis
- Gibberellin biosynthesis I (non C-3, non C-13 hydroxylation)
- Gibberellin biosynthesis II (early C-3 hydroxylation)
- Gibberellin biosynthesis III (early C-13 hydroxylation)
- ABA biosynthesis and mediated signaling
- Abscisic acid homeostasis
- Ethylene biosynthesis and signaling
- Brassinosteroid signaling
- Gibberellin signaling
- Salicylic acid signaling
- Auxin signalling
- Auxin transport

Genes (sub-pathways included) (185): LOC115694698, LOC115695812, LOC115695881, LOC115698233, LOC115698258, LOC115698524, LOC115698597, LOC115698601, LOC115698665, LOC115698777, LOC115698925, LOC115699157, LOC115699263, LOC115699412, LOC115699589, LOC115700991, LOC115701049, LOC115701324, LOC115701548, LOC115702302, LOC115702467, LOC115702813, LOC115702835, LOC115702856, LOC115702867, LOC115704800, LOC115704802, LOC115704948, LOC115705645, LOC115705838, LOC115706063, LOC115706627, LOC115706646, LOC115706963, LOC115707074, LOC115707237, LOC115707590, LOC115707668, LOC115707727, LOC115707885, LOC115708960, LOC115709430, LOC115709564, LOC115709736, LOC115710153, LOC115710180, LOC115710887, LOC115711270, LOC115711364, LOC115711649, LOC115712109, LOC115712674, LOC115713051, LOC115713325, LOC115713724, LOC115714171, LOC115715124, LOC115715202, LOC115715971, LOC115715972, LOC115716714, LOC115717079, LOC115717094, LOC115719174, LOC115719219, LOC115719439, LOC115719507, LOC115719677, LOC115720050, LOC115721785, LOC115721792, LOC115721901, LOC115721908, LOC115722629, LOC115724649, LOC115725339, LOC115725385, LOC115725593, LOC133032909, evm.TU.01.1076, evm.TU.01.1190, evm.TU.01.2869, evm.TU.01.2881, evm.TU.01.2963, evm.TU.01.2980, evm.TU.01.3018, evm.TU.01.488, evm.TU.01.876, evm.TU.02.1075, evm.TU.02.1302, evm.TU.02.1332, evm.TU.02.1751, evm.TU.02.1915, evm.TU.02.1920, evm.TU.02.1955, evm.TU.02.2359, evm.TU.02.2545, evm.TU.02.2547, evm.TU.02.2621, evm.TU.02.2656, evm.TU.02.2819, evm.TU.02.2868, evm.TU.02.2902, evm.TU.02.421, evm.TU.02.504, evm.TU.02.565, evm.TU.02.915, evm.TU.02.919, evm.TU.02.92, evm.TU.02.93, evm.TU.03.1530, evm.TU.03.1683, evm.TU.03.180, evm.TU.03.477, evm.TU.03.83, evm.TU.04.128, evm.TU.04.1576, evm.TU.04.1579, evm.TU.04.1914, evm.TU.04.1987, evm.TU.04.2351, evm.TU.04.2356, evm.TU.04.2392, evm.TU.04.2418, evm.TU.04.378, evm.TU.04.736, evm.TU.05.1124, evm.TU.05.136, evm.TU.05.1499, evm.TU.05.225, evm.TU.05.648, evm.TU.05.963, evm.TU.06.1461, evm.TU.06.1471, evm.TU.06.1548, evm.TU.06.1672, evm.TU.06.1902, evm.TU.06.2015, evm.TU.06.2042, evm.TU.06.2043, evm.TU.06.2045, evm.TU.06.322, evm.TU.06.389, evm.TU.06.390, evm.TU.06.47, evm.TU.06.536, evm.TU.06.540, evm.TU.06.737, evm.TU.07.1591, evm.TU.07.1592, evm.TU.07.1594, evm.TU.07.1595, evm.TU.07.1596, evm.TU.07.1649, evm.TU.07.244, evm.TU.08.1723, evm.TU.08.1888, evm.TU.08.1974, evm.TU.08.1977, evm.TU.09.1425, evm.TU.09.1429, evm.TU.09.1499, evm.TU.09.1534, evm.TU.09.1566, evm.TU.09.938, evm.TU.10.1189, evm.TU.10.1284, evm.TU.10.1560, evm.TU.10.1726, evm.TU.10.1898, evm.TU.10.194, evm.TU.10.1956, evm.TU.10.2144, evm.TU.10.515, evm.TU.10.563, evm.TU.10.687, novel_gene_145_5bda875f, novel_gene_2132_5bd9a17a, novel_gene_2956_5bd9a17a, novel_gene_4015_5bd9a17a, novel_gene_413_5bd9a17a, novel_gene_414_5bd9a17a, novel_gene_690_5bd9a17a, novel_gene_863_5bd9a17a, novel_gene_864_5bd9a17a